Pyruvate metabolism in Clostridiales incertae sedis nov ERR2221367
Subsystem of AGORA2 Clostridiales incertae sedis nov ERR2221367, a genome-scale metabolic model of Clostridiales incertae sedis nov ERR2221367, version 2.01. It holds 18 reactions and 38 genes.

- Aminoacetaldehyde + H2O + NAD+ ⇌ Glycine + 2 H+ + NADH in the cytosol. aldehyde dehydrogenase (aminoacetaldehyde, nad[c]) (EC 1.2.1.3), encoded by Clostridiales_incertae_sedis_nov_ERR2221367.RAST.CDS.3217 or Clostridiales_incertae_sedis_nov_ERR2221367.RAST.CDS.3985 or Clostridiales_incertae_sedis_nov_ERR2221367.RAST.CDS.3620.
- Acetaldehyde + CoA + NAD+ ⇌ Acetyl-CoA + H+ + NADH in the cytosol. acetaldehyde dehydrogenase (acetylating) (EC 1.2.1.10), encoded by Clostridiales_incertae_sedis_nov_ERR2221367.RAST.CDS.202 or Clostridiales_incertae_sedis_nov_ERR2221367.RAST.CDS.2233 or Clostridiales_incertae_sedis_nov_ERR2221367.RAST.CDS.1337.
- Acetyl-CoA + Carboxybiotin-carboxyl-carrier protein → Holocarboxylase (biotin covalent bound to Lys residue of apoC) + Malonyl-CoA in the cytosol. Acetyl-CoA:carbon-dioxide ligase (ADP-forming) (EC 6.4.1.2), encoded by Clostridiales_incertae_sedis_nov_ERR2221367.RAST.CDS.3607 and Clostridiales_incertae_sedis_nov_ERR2221367.RAST.CDS.3608.
- Acetyl-CoA + CO2 + Reduced ferredoxin ⇌ CoA + Oxidized ferredoxin + H+ + Pyruvate in the cytosol. Pyruvate-flavodoxin oxidoreductase (EC 1.2.7.-) (EC 1.2.7.1), encoded by Clostridiales_incertae_sedis_nov_ERR2221367.RAST.CDS.3137 or Clostridiales_incertae_sedis_nov_ERR2221367.RAST.CDS.3134 or Clostridiales_incertae_sedis_nov_ERR2221367.RAST.CDS.3135.
- 2-Oxobutanoate + H+ + Pyruvate → (S)-2-Aceto-2-hydroxybutanoate + CO2 in the cytosol. 2-aceto-2-hydroxybutanoate synthase (EC 2.2.1.6), encoded by (Clostridiales_incertae_sedis_nov_ERR2221367.RAST.CDS.2332 or Clostridiales_incertae_sedis_nov_ERR2221367.RAST.CDS.201) or Clostridiales_incertae_sedis_nov_ERR2221367.RAST.CDS.2333.
- D-lactate + NAD+ ⇌ H+ + NADH + Pyruvate in the cytosol. D-Lactate Dehydrogenase (EC 1.1.1.28), encoded by Clostridiales_incertae_sedis_nov_ERR2221367.RAST.CDS.1434.
- CoA + NAD+ + Pyruvate → Acetyl-CoA + CO2 + NADH in the cytosol. pyruvate dehydrogenase (EC 1.2.1, 1.2.1.51, 1.2.4.1), encoded by Clostridiales_incertae_sedis_nov_ERR2221367.RAST.CDS.3371.
- CoA + Pyruvate → Acetyl-CoA + Formate in the cytosol. pyruvate formate lyase (EC 2.3.1.54), encoded by Clostridiales_incertae_sedis_nov_ERR2221367.RAST.CDS.2015 or Clostridiales_incertae_sedis_nov_ERR2221367.RAST.CDS.2031 or Clostridiales_incertae_sedis_nov_ERR2221367.RAST.CDS.958 or Clostridiales_incertae_sedis_nov_ERR2221367.RAST.CDS.1096 or Clostridiales_incertae_sedis_nov_ERR2221367.RAST.CDS.1170 or Clostridiales_incertae_sedis_nov_ERR2221367.RAST.CDS.1057 or Clostridiales_incertae_sedis_nov_ERR2221367.RAST.CDS.1982 or Clostridiales_incertae_sedis_nov_ERR2221367.RAST.CDS.331 or Clostridiales_incertae_sedis_nov_ERR2221367.RAST.CDS.2005 or Clostridiales_incertae_sedis_nov_ERR2221367.RAST.CDS.961 or Clostridiales_incertae_sedis_nov_ERR2221367.RAST.CDS.3453 or Clostridiales_incertae_sedis_nov_ERR2221367.RAST.CDS.2166 or Clostridiales_incertae_sedis_nov_ERR2221367.RAST.CDS.2004 or Clostridiales_incertae_sedis_nov_ERR2221367.RAST.CDS.2019 or Clostridiales_incertae_sedis_nov_ERR2221367.RAST.CDS.3412.
- Acetate + ATP ⇌ Acetyl phosphate + ADP in the cytosol. acetate kinase (EC 2.7.2.1), encoded by Clostridiales_incertae_sedis_nov_ERR2221367.RAST.CDS.1650.
- D-Glyceraldehyde + H+ + NADH ⇌ Glycerol + NAD+ in the cytosol. alcohol dehydrogenase (glycerol) (EC 1.1.1.1), encoded by Clostridiales_incertae_sedis_nov_ERR2221367.RAST.CDS.2233 or Clostridiales_incertae_sedis_nov_ERR2221367.RAST.CDS.202 or Clostridiales_incertae_sedis_nov_ERR2221367.RAST.CDS.1337.
- butanol + NAD+ ⇌ Butanal + H+ + NADH in the cytosol. alcohol dehydrogenase (butanol) (EC 1.1.1.-), encoded by Clostridiales_incertae_sedis_nov_ERR2221367.RAST.CDS.1456.
- H+ + NADH + Propanal ⇌ NAD+ + 1-Propanol in the cytosol. alcohol dehydrogenase Propanal, encoded by Clostridiales_incertae_sedis_nov_ERR2221367.RAST.CDS.1337 or Clostridiales_incertae_sedis_nov_ERR2221367.RAST.CDS.2233 or Clostridiales_incertae_sedis_nov_ERR2221367.RAST.CDS.202.
- D-lactate + Ubiquinone-8 → Pyruvate + Ubiquinol-8 in the cytosol. D-lactate dehydrogenase (EC 1.1.2.4), encoded by Clostridiales_incertae_sedis_nov_ERR2221367.RAST.CDS.1434.
- Reduced glutathione + methylglyoxal → (R)-S-lactoylglutathionate(1-) in the cytosol. Lactoylglutathione Lyase (EC 4.4.1.5), encoded by Clostridiales_incertae_sedis_nov_ERR2221367.RAST.CDS.1806.
- 2 Ferricytochrome c + L-lactate → 2 Ferrocytochrome C + 2 H+ + Pyruvate in the cytosol. L-Lactate dehydrogenase, irreversible, encoded by Clostridiales_incertae_sedis_nov_ERR2221367.RAST.CDS.622.
- L-lactate + Ubiquinone-8 → Pyruvate + Ubiquinol-8 in the cytosol. L-Lactate dehydrogenase (ubiquinone) (EC 1.1.2.3), encoded by (Clostridiales_incertae_sedis_nov_ERR2221367.RAST.CDS.3272 or Clostridiales_incertae_sedis_nov_ERR2221367.RAST.CDS.3418) or Clostridiales_incertae_sedis_nov_ERR2221367.RAST.CDS.622.
- L-lactate + Menaquinone 8 → Menaquinol 8 + Pyruvate in the cytosol. L-Lactate dehydrogenase (menaquinone) (EC 1.1.2.3), encoded by (Clostridiales_incertae_sedis_nov_ERR2221367.RAST.CDS.3272 or Clostridiales_incertae_sedis_nov_ERR2221367.RAST.CDS.3418) or Clostridiales_incertae_sedis_nov_ERR2221367.RAST.CDS.622.
- L-malate + NADP+ → CO2 + NADPH + Pyruvate in the cytosol. Malic Enzyme (NADP) (EC 1.1.1.40), encoded by Clostridiales_incertae_sedis_nov_ERR2221367.RAST.CDS.3934.

Genes: Clostridiales_incertae_sedis_nov_ERR2221367.RAST.CDS.3217, Clostridiales_incertae_sedis_nov_ERR2221367.RAST.CDS.3985, Clostridiales_incertae_sedis_nov_ERR2221367.RAST.CDS.3620, Clostridiales_incertae_sedis_nov_ERR2221367.RAST.CDS.202, Clostridiales_incertae_sedis_nov_ERR2221367.RAST.CDS.2233, Clostridiales_incertae_sedis_nov_ERR2221367.RAST.CDS.1337, Clostridiales_incertae_sedis_nov_ERR2221367.RAST.CDS.3607, Clostridiales_incertae_sedis_nov_ERR2221367.RAST.CDS.3608, Clostridiales_incertae_sedis_nov_ERR2221367.RAST.CDS.2332, Clostridiales_incertae_sedis_nov_ERR2221367.RAST.CDS.201, Clostridiales_incertae_sedis_nov_ERR2221367.RAST.CDS.2333, Clostridiales_incertae_sedis_nov_ERR2221367.RAST.CDS.1650, Clostridiales_incertae_sedis_nov_ERR2221367.RAST.CDS.1456, Clostridiales_incertae_sedis_nov_ERR2221367.RAST.CDS.1434, Clostridiales_incertae_sedis_nov_ERR2221367.RAST.CDS.1806, Clostridiales_incertae_sedis_nov_ERR2221367.RAST.CDS.622, Clostridiales_incertae_sedis_nov_ERR2221367.RAST.CDS.3272, Clostridiales_incertae_sedis_nov_ERR2221367.RAST.CDS.3418, Clostridiales_incertae_sedis_nov_ERR2221367.RAST.CDS.3934, Clostridiales_incertae_sedis_nov_ERR2221367.RAST.CDS.3371, Clostridiales_incertae_sedis_nov_ERR2221367.RAST.CDS.2015, Clostridiales_incertae_sedis_nov_ERR2221367.RAST.CDS.2031, Clostridiales_incertae_sedis_nov_ERR2221367.RAST.CDS.958, Clostridiales_incertae_sedis_nov_ERR2221367.RAST.CDS.1096, Clostridiales_incertae_sedis_nov_ERR2221367.RAST.CDS.1170, Clostridiales_incertae_sedis_nov_ERR2221367.RAST.CDS.1057, Clostridiales_incertae_sedis_nov_ERR2221367.RAST.CDS.1982, Clostridiales_incertae_sedis_nov_ERR2221367.RAST.CDS.331, Clostridiales_incertae_sedis_nov_ERR2221367.RAST.CDS.2005, Clostridiales_incertae_sedis_nov_ERR2221367.RAST.CDS.961, Clostridiales_incertae_sedis_nov_ERR2221367.RAST.CDS.3453, Clostridiales_incertae_sedis_nov_ERR2221367.RAST.CDS.2166, Clostridiales_incertae_sedis_nov_ERR2221367.RAST.CDS.2004, Clostridiales_incertae_sedis_nov_ERR2221367.RAST.CDS.2019, Clostridiales_incertae_sedis_nov_ERR2221367.RAST.CDS.3412, Clostridiales_incertae_sedis_nov_ERR2221367.RAST.CDS.3137, Clostridiales_incertae_sedis_nov_ERR2221367.RAST.CDS.3134, Clostridiales_incertae_sedis_nov_ERR2221367.RAST.CDS.3135